Hopanoid biosynthesis in Nitrobacter hamburgensis X14

Class: Secondary metabolite biosynthesis. Proteins placed by automatic annotation (unreviewed entries).

Other members. Genes: Nham_2682 (Q1QJY6)
